Valine, leucine, and isoleucine metabolism in Clostridium perfringens WAL 14572
Subsystem of AGORA2 Clostridium perfringens WAL 14572, a genome-scale metabolic model of Clostridium perfringens WAL 14572, version 2.01. It holds 9 reactions and 5 genes.

1. acyl-CoA dehydrogenase (Isobutiryl-CoA) (ACOADH2), EC 1.3.8.1
   2 isobutyryl-CoA(4-) + O2 → 2 2-Methylprop-2-enoyl-CoA + 2 H2O  (cytosol)
   Genes: HMPREF9476_RS11480 or HMPREF9476_RS14025

2. 3 hydroxyisobutyrate dehydrogenase (HIBD), EC 1.1.1.31
   3-hydroxy-2-methylpropanoate + NAD+ → 2-methyl-3-oxopropanoate + H+ + NADH  (cytosol)
   Genes: HMPREF9476_RS11465

3. Isoleucine Transaminase (ILETA), EC 2.6.1.42
   2-Oxoglutarate + L-isoleucine ⇌ 3-methyl-2-oxopentanoate + L-glutamate  (cytosol)
   Genes: 742739.3.1178_18.peg

4. 2-oxoisovalerate dehydrogenase (acylating; 3-methyl-2-oxopentanoate) (OIVD3), EC 1.2.1.25
   3-methyl-2-oxopentanoate + CoA + NAD+ → 2-methylbutanoyl-CoA(4-) + CO2 + NADH  (cytosol)

5. (S)-2-methylbutanoyl-CoA:oxygen 2,3-oxidoreductase (ACOAD20), EC 1.3.8.1
   2 2-methylbutanoyl-CoA(4-) + O2 → 2 2-methylcrotonoyl-CoA(4-) + 2 H2O  (cytosol)
   Genes: HMPREF9476_RS11480 or HMPREF9476_RS14025

6. Leucine Transaminase (LEUTA), EC 2.6.1.42, 2.6.1.6, 2.6.1.67
   2-Oxoglutarate + L-leucine ⇌ 4-methyl-2-oxopentanoate + L-glutamate  (cytosol)
   Genes: 742739.3.1178_18.peg

7. 2-oxoisovalerate dehydrogenase (acylating; 4-methyl-2-oxopentaoate) (OIVD1r), EC 1.2.1.25
   4-methyl-2-oxopentanoate + CoA + NAD+ ⇌ CO2 + Isovaleryl-CoA + NADH  (cytosol)

8. Valine Transaminase (VALTA), EC 2.6.1.42, 2.6.1.6
   2-Oxoglutarate + L-valine ⇌ 3-methyl-2-oxobutanoate + L-glutamate  (cytosol)
   Genes: 742739.3.1178_18.peg

9. 2-Methylacetyl-CoA thiolase (MACCOAT), EC 2.3.1.16
   2-methylacetoacetyl-CoA(4-) + CoA → Acetyl-CoA + Propanoyl-CoA  (cytosol)
   Genes: HMPREF9476_RS09010

Genes: HMPREF9476_RS11480, HMPREF9476_RS14025, HMPREF9476_RS11465, 742739.3.1178_18.peg, HMPREF9476_RS09010